# Butanoate metabolism - Saccharomycodes ludwigii
KEGG pathway slud00650
Organism: Saccharomycodes ludwigii (Eukaryotes > Fungi > Ascomycetes > Saccharomycetes)
Genes are placed on KEGG's reference pathway by orthology. The organism may not use every step.
Class: Metabolism > Carbohydrate metabolism

GABA (gamma-Aminobutyrate) shunt (module M00027, partly present):
(1) L-Glutamate => 4-Aminobutanoate. Reaction R00261. No gene is listed for this step.
(2) 4-Aminobutanoate <=> Succinate semialdehyde. 4-Aminobutanoate + 2-Oxoglutarate <=> Succinate semialdehyde + L-Glutamate (R01648, EC 2.6.1.19). Catalysed by 4-aminobutyrate aminotransferase / (S)-3-amino-2-methylpropionate transaminase: SCDLUD_001447.
(3) Succinate semialdehyde => Succinate. Succinate semialdehyde + NAD+ + H2O <=> Succinate + NADH + H+ (R00713, EC 1.2.1.16). Catalysed by succinate-semialdehyde dehydrogenase / glutarate-semialdehyde dehydrogenase: SCDLUD_001594, SCDLUD_002530. Alternatively: Succinate semialdehyde + NADP+ + H2O <=> Succinate + NADPH + H+ (R00714, EC 1.2.1.16, 1.2.1.79). Catalysed by succinate-semialdehyde dehydrogenase / glutarate-semialdehyde dehydrogenase: SCDLUD_001594, SCDLUD_002530.

Further reactions:
  Acetyl-CoA <=> Acetoacetyl-CoA. 2 Acetyl-CoA <=> CoA + Acetoacetyl-CoA (R00238, EC 2.3.1.9). Catalysed by acetyl-CoA C-acetyltransferase: SCDLUD_001947.
  Acetoacetyl-CoA + Acetyl-CoA => (S)-3-Hydroxy-3-methylglutaryl-CoA. (S)-3-Hydroxy-3-methylglutaryl-CoA + CoA <=> Acetyl-CoA + H2O + Acetoacetyl-CoA (R01978, EC 2.3.3.10). Catalysed by hydroxymethylglutaryl-CoA synthase: SCDLUD_001309.
  Pyruvate => (S)-2-Acetolactate. (S)-2-Acetolactate + CO2 <=> 2 Pyruvate (R00226, EC 2.2.1.6). Catalysed by acetolactate synthase I/II/III large subunit: SCDLUD_004003; acetolactate synthase I/III small subunit: SCDLUD_003454.
  2-Oxoglutarate => 2-Hydroxyglutarate. 2-Hydroxyglutarate + FAD <=> 2-Oxoglutarate + FADH2 (R03534, EC 1.1.99.2). Catalysed by 2-hydroxyglutarate dehydrogenase: SCDLUD_002702.
